Organism: Trochodendron aralioides
Source: MapMan bin assignment (PLAZA 5.0)

Genes assigned to this bin (1):
- TAR623G1174

MapMan bin: External stimuli response > gravity > sensing and signalling > ubiquitin protein ligase (SGR9)
Identifier: 26.3.1.1
Parent bin: External stimuli response > gravity > sensing and signalling
